Protein lipoylation via exogenous pathway in Jaculus jaculus

Class: Protein modification. Proteins placed by automatic annotation (unreviewed entries).

Sub-pathway: protein N(6)-(lipoyl)lysine from lipoate
Step 2 of 2: lipoyl amidotransferase (EC 2.3.1.200). Genes: Lipt1 (A0A8C5P2K4)
  N(6)-[(R)-lipoyl]-L-lysyl-[glycine-cleavage complex H protein] + L-lysyl-[lipoyl-carrier protein] = L-lysyl-[glycine-cleavage complex H protein] + N(6)-[(R)-lipoyl]-L-lysyl-[lipoyl-carrier protein] [RHEA:16413]
  (R)-lipoyl-5'-AMP + L-lysyl-[lipoyl-carrier protein] = N(6)-[(R)-lipoyl]-L-lysyl-[lipoyl-carrier protein] + AMP + 2 H(+) [RHEA:20473]
